Malonyl-CoA biosynthesis in Vibrio sinensis

Class: Lipid metabolism. Proteins placed by automatic annotation (unreviewed entries).

Sub-pathway: malonyl-CoA from acetyl-CoA
Step 1 of 1: biotin carboxylase (EC 6.3.4.14). Genes: accC (DZ860_21530, A0A3A6QVP8)
  N(6)-biotinyl-L-lysyl-[protein] + hydrogencarbonate + ATP = N(6)-carboxybiotinyl-L-lysyl-[protein] + ADP + phosphate + H(+) [RHEA:13501]
Step 1 of 1: acetyl-CoA carboxytransferase (EC 2.1.3.15). Genes: accD (DZ860_06355, A0A3A6QLT6), accA (DZ860_10115, A0A3A6QTV3)
  N(6)-carboxybiotinyl-L-lysyl-[protein] + acetyl-CoA = N(6)-biotinyl-L-lysyl-[protein] + malonyl-CoA [RHEA:54728]
